MapMan bin: Nutrient uptake > metal homeostasis
Species: Ceratophyllum demersum
Database: MapMan bin assignment (PLAZA 5.0)
Identifier: 25.4
Parent bin: Nutrient uptake
Child terms with annotated genes: Nutrient uptake > metal homeostasis > reduction-based strategy uptake (6); Nutrient uptake > metal homeostasis > iron (41); Nutrient uptake > metal homeostasis > copper (6)

Nutrient uptake > metal homeostasis > reduction-based strategy uptake (6):
CDE02G1935 CDE02G3687 CDE02G4626 CDE04G1411 CDE08G0417 CDE11G0297

Nutrient uptake > metal homeostasis > iron (41):
- CDE04G2496
- CDE12G0594
- CDE06G1031
- CDE07G0880
- CDE05G0377
- CDE09G0184
- CDE05G1112
- CDE09G1261
- CDE06G1538
- CDE04G0142
- CDE01G0827
- CDE04G2360
- CDE08G0061
- CDE04G0259
- CDE04G1631
- CDE05G0451
- CDE05G0260
- CDE06G1648
- CDE05G2414
- CDE05G2553
- CDE01G0163
- CDE04G2019
- CDE04G2302
- CDE12G0885
- CDE06G0842
- CDE05G1103
- CDE04G1465
- CDE04G1570
- CDE06G1486
- CDE05G1036
- CDE11G0375
- CDE02G3465
- CDE06G0662
- CDE02G4410
- CDE05G0846
- CDE04G3038
- CDE02G0699
- CDE04G0990
- CDE05G1216
- CDE02G0440
- CDE08G1249

Nutrient uptake > metal homeostasis > copper (6):
- CDE04G1106
- CDE05G0688
- CDE07G1603
- CDE02G1910
- CDE02G3205
- CDE04G0801
